D-myo-inositol (3,4,5,6)-tetrakisphosphate biosynthesis

Organism: Zea mays
Source: MaizeCyc Gramene table (computationally predicted pathway/genome database)

Identifier: PWY-6365
Pathway class: Cyclitol Biosynthesis
Expected taxonomic range: Eukaryota

Steps:
1. D-myo-inositol (1,3,4)-trisphosphate + ATP => H+ + D-myo-inositol (1,3,4,6)-tetrakisphosphate + ADP (EC 2.7.1.159; 2.7.1.133-RXN)
   enzyme: Inositol-tetrakisphosphate 1-kinase, encoded by GBWI-84394, GBWI-67093, GBWI-53655, GBWI-50126, GBWI-87291, GBWI-84485
   enzyme: inositol-1,3,4-trisphosphate 5/6-kinase, encoded by GBWI-59692
2. D-myo-inositol (1,3,4,6)-tetrakisphosphate + ATP => H+ + D-myo-inositol 1,3,4,5,6-pentakisphosphate + ADP (EC 2.7.1.140; 2.7.1.140-RXN)
   enzyme: Inositol-trisphosphate 3-kinase, encoded by GBWI-63284, GBWI-65304, GBWI-63010, GBWI-75313, GBWI-67221
3. D-myo-inositol 1,3,4,5,6-pentakisphosphate + H2O => D-myo-inositol (3,4,5,6)-tetrakisphosphate + phosphate (EC 3.1.3.-; RXN-10955)
   no enzyme is linked to this step in the database
4. H+ + D-myo-inositol 1,3,4,5,6-pentakisphosphate + ADP => D-myo-inositol (3,4,5,6)-tetrakisphosphate + ATP (EC 2.7.1.134; 2.7.1.134-RXN)
   enzyme: Inositol-tetrakisphosphate 1-kinase, encoded by GBWI-84394, GBWI-59692, GBWI-67093, GBWI-53655, GBWI-84485
   enzyme: inositol tetrakisphosphate 1-kinase, encoded by GBWI-50126, GBWI-87291
   follows step 2

Genes (12): GBWI-84394, GBWI-59692, GBWI-67093, GBWI-53655, GBWI-50126, GBWI-87291, GBWI-84485, GBWI-63284, GBWI-65304, GBWI-63010, GBWI-75313, GBWI-67221
